Organism: Beta vulgaris subsp. vulgaris
Source: MapMan bin assignment (MapMan store resource 534)

Genes assigned to this bin (2):
- bv2_038590_camr
- bv3_057770_rsat

MapMan bin: Cellular respiration > glycolysis > methylglyoxal degradation > hydroxy-acyl-glutathione hydrolase (GLX2)
Identifier: 2.1.2.2
Parent bin: Cellular respiration > glycolysis > methylglyoxal degradation
